MapMan bin: DNA damage response > base excision repair (BER) > formamidopyrimidine-DNA glycosylase (FPG1)
Species: Medicago truncatula
Database: MapMan bin assignment (PLAZA 5.0)
Identifier: 14.5.1
Parent bin: DNA damage response > base excision repair (BER)

Genes assigned to this bin (2):
- Medtr2g104100
- Medtr3g118550
